Polypeptide chain elongation in Ruminococcus flavefaciens 007c

Class: Protein biosynthesis. Proteins placed by automatic annotation (unreviewed entries).

Other members. Genes: efp (RF007C_12125, W7V011)
